RNA biosynthesis > RNA polymerase II-dependent transcription > transcription elongation
Lotus japonicus, MapMan bin assignment (PLAZA 5.0)

Identifier: 15.3.5
Parent bin: RNA biosynthesis > RNA polymerase II-dependent transcription
Child terms with annotated genes: RNA biosynthesis > RNA polymerase II-dependent transcription > transcription elongation > PAF1C transcription initiation and elongation complex (8); RNA biosynthesis > RNA polymerase II-dependent transcription > transcription elongation > ELONGATOR transcription elongation complex (9); RNA biosynthesis > RNA polymerase II-dependent transcription > transcription elongation > SPT4-SPT5 transcription elongation complex (5); RNA biosynthesis > RNA polymerase II-dependent transcription > transcription elongation > SPT6-IWS1 transcription elongation complex (4); RNA biosynthesis > RNA polymerase II-dependent transcription > transcription elongation > regulatory protein (MINIYO) (1); RNA biosynthesis > RNA polymerase II-dependent transcription > transcription elongation > TFIIs transcription elongation factor (1)

RNA biosynthesis > RNA polymerase II-dependent transcription > transcription elongation > PAF1C transcription initiation and elongation complex (8):
Lj1g0002650, Lj1g0019037, Lj1g0026238, Lj3g0013010, Lj4g0018142, Lj4g0023106, Lj6g0005202, LjContig00222g0006058

RNA biosynthesis > RNA polymerase II-dependent transcription > transcription elongation > ELONGATOR transcription elongation complex (9):
- Lj1g0008389
- LjContig00357g0007551
- Lj3g0000255
- Lj5g0019473
- Lj3g0001207
- Lj2g0000099
- Lj1g0007847
- Lj6g0009802
- LjContig00155g0021894

RNA biosynthesis > RNA polymerase II-dependent transcription > transcription elongation > SPT4-SPT5 transcription elongation complex (5):
Lj5g0003678, Lj6g0014483, Lj5g0002326, Lj1g0017948, Lj5g0005298

RNA biosynthesis > RNA polymerase II-dependent transcription > transcription elongation > SPT6-IWS1 transcription elongation complex (4):
Lj2g0001165 Lj3g0013532 Lj2g0027923 Lj1g0022797

RNA biosynthesis > RNA polymerase II-dependent transcription > transcription elongation > regulatory protein (MINIYO) (1):
- Lj2g0017242

RNA biosynthesis > RNA polymerase II-dependent transcription > transcription elongation > TFIIs transcription elongation factor (1):
Lj1g0009031
